L-cysteine biosynthesis in Streptomyces luteoverticillatus

Class: Amino-acid biosynthesis. Proteins placed by automatic annotation (unreviewed entries).

Sub-pathway: L-cysteine from L-homocysteine and L-serine
Step 1 of 2: cystathionine beta-synthase (EC 4.2.1.22). Genes: EKH77_12540 (A0A3Q9FYF7)
  L-homocysteine + L-serine = L,L-cystathionine + H2O [RHEA:10112]
